Vancomycin resistance - Fontisphaera persica
KEGG pathway fpes01502
Organism: Fontisphaera persica (Prokaryotes > Bacteria > Verrucomicrobiota > Fontisphaera)
The steps and any description are KEGG's general ones. This genome's genes are matched to them by orthology.
Class: Human Diseases > Drug resistance: antimicrobial

Genes
  NXS98_09735: D-alanine--D-alanine ligase [K01921; EC 6.3.2.4]
  alr (NXS98_02485): alanine racemase [K01775; EC 5.1.1.1]
  murF (NXS98_09775): UDP-N-acetylmuramoyl-tripeptide--D-alanyl-D-alanine ligase [K01929; EC 6.3.2.10]
  mraY (NXS98_09765): phospho-N-acetylmuramoyl-pentapeptide-transferase [K01000; EC 2.7.8.13]
  murG (NXS98_09745): undecaprenyldiphospho-muramoylpentapeptide beta-N-acetylglucosaminyltransferase [K02563; EC 2.4.1.227]
